# Aminobenzoate degradation - Sphingobium chlorophenolicum
KEGG pathway sch00627
Organism: Sphingobium chlorophenolicum (Prokaryotes > Bacteria > Alphaproteobacteria > Sphingobium)
Genes are placed on KEGG's reference pathway by orthology. The organism may not use every step.
Class: Metabolism > Xenobiotics biodegradation and metabolism

Reactions
* Benzoyl phosphate => Benzoate. Benzoyl phosphate + H2O <=> Benzoate + Orthophosphate (R01421, EC 3.6.1.7). Catalysed by acylphosphatase: Sphch_0695.
* Vanillate => 3,4-Dihydroxybenzoate. Vanillate + Oxygen + NADH + H+ <=> 3,4-Dihydroxybenzoate + NAD+ + H2O + Formaldehyde (R05274, EC 1.14.13.82). Catalysed by vanillate monooxygenase ferredoxin subunit: Sphch_2158.
* 3,4-Dihydroxybenzoate => 4-Carboxy-2-hydroxymuconate semialdehyde. 3,4-Dihydroxybenzoate + Oxygen <=> 4-Carboxy-2-hydroxymuconate semialdehyde (R01632, EC 1.13.11.8). Catalysed by protocatechuate 4,5-dioxygenase, alpha chain: Sphch_3898; protocatechuate 4,5-dioxygenase, beta chain: Sphch_3899.
* Vanillate => 3,4-Dihydroxybenzoate. Vanillate + Tetrahydrofolate <=> 3,4-Dihydroxybenzoate + 5-Methyltetrahydrofolate (R10136, EC 2.1.1.341). Catalysed by vanillate/3-O-methylgallate O-demethylase: Sphch_4032.
* Links Ferulate and Feruloyl-CoA. Ferulate + CoA + ATP <=> Feruloyl-CoA + Products of ATP breakdown (R05744, EC 6.2.1.34). Catalysed by trans-feruloyl-CoA synthase: Sphch_0173, Sphch_3440, Sphch_3902.
* Crotonoyl-CoA => (S)-3-Hydroxybutanoyl-CoA. (S)-3-Hydroxybutanoyl-CoA <=> Crotonoyl-CoA + H2O (R03026, EC 4.2.1.17). Catalysed by enoyl-CoA hydratase: Sphch_1075.
* 3-O-Methylgallate => 2-Pyrone-4,6-dicarboxylate. 3-O-Methylgallate + Oxygen <=> 2-Pyrone-4,6-dicarboxylate + Methanol (R04280, EC 1.13.11.8). Catalysed by protocatechuate 4,5-dioxygenase, alpha chain: Sphch_3898; protocatechuate 4,5-dioxygenase, beta chain: Sphch_3899.
* 2-Pyrone-4,6-dicarboxylate => (1E)-4-Oxobut-1-ene-1,2,4-tricarboxylate. 2-Pyrone-4,6-dicarboxylate + H2O <=> (1E)-4-Oxobut-1-ene-1,2,4-tricarboxylate (R04277, EC 3.1.1.57). Catalysed by 2-pyrone-4,6-dicarboxylate lactonase: Sphch_3897.
* 3-O-Methylgallate => Gallate. 3-O-Methylgallate + Tetrahydrofolate <=> Gallate + 5-Methyltetrahydrofolate (R09271, EC 2.1.1.341). Catalysed by vanillate/3-O-methylgallate O-demethylase: Sphch_4032.
* Gallate => (1E)-4-Oxobut-1-ene-1,2,4-tricarboxylate. Gallate + Oxygen <=> (1E)-4-Oxobut-1-ene-1,2,4-tricarboxylate (R09565, EC 1.13.11.8). Catalysed by protocatechuate 4,5-dioxygenase, alpha chain: Sphch_3898; protocatechuate 4,5-dioxygenase, beta chain: Sphch_3899.
* 3-O-Methylgallate => 4-Carboxy-2-hydroxy-6-methoxy-6-oxohexa-2,4-dienoate. 3-O-Methylgallate + Oxygen <=> 4-Carboxy-2-hydroxy-6-methoxy-6-oxohexa-2,4-dienoate (R09272, EC 1.13.11.8). Catalysed by protocatechuate 4,5-dioxygenase, alpha chain: Sphch_3898; protocatechuate 4,5-dioxygenase, beta chain: Sphch_3899.
* 2-Hydroxy-2-hydropyrone-4,6-dicarboxylate + NAD+ <=> 2-Pyrone-4,6-dicarboxylate + NADH + H+ (R04278, EC 1.1.1.312). Catalysed by 2-hydroxy-4-carboxymuconate semialdehyde hemiacetal dehydrogenase: Sphch_3900.
* 2-Hydroxy-2-hydropyrone-4,6-dicarboxylate + NADP+ <=> 2-Pyrone-4,6-dicarboxylate + NADPH + H+ (R04279, EC 1.1.1.312). Catalysed by 2-hydroxy-4-carboxymuconate semialdehyde hemiacetal dehydrogenase: Sphch_3900.

Other genes on the map
* Sphch_3903: Enoyl-CoA hydratase/isomerase [K18383; EC 4.1.2.61]
